L-phenylalanine biosynthesis in Epilithonimonas mollis

Class: Amino-acid biosynthesis. Proteins placed by automatic annotation (unreviewed entries).

Sub-pathway: phenylpyruvate from prephenate
Step 1 of 1: prephenate dehydratase (EC 4.2.1.51); chorismate mutase (EC 5.4.99.5). Genes: SAMN05444371_0585 (A0A1M6NRB7)
  prephenate + H(+) = 3-phenylpyruvate + CO2 + H2O [RHEA:21648]
  chorismate = prephenate [RHEA:13897]
